L-histidine biosynthesis in Phytopseudomonas daroniae

Class: Amino-acid biosynthesis. Proteins placed by automatic annotation (unreviewed entries).

Sub-pathway: L-histidine from 5-phospho-alpha-D-ribose 1-diphosphate
Step 1 of 9: ATP phosphoribosyltransferase (EC 2.4.2.17). Genes: hisG (DNK06_03845, A0A4Q9QPW5)
  1-(5-phospho-beta-D-ribosyl)-ATP + diphosphate = 5-phospho-alpha-D-ribose 1-diphosphate + ATP [RHEA:18473]
Step 2 of 9: phosphoribosyl-ATP diphosphatase (EC 3.6.1.31). Genes: hisE (DNK06_01040, A0A4Q9QS29)
  1-(5-phospho-beta-D-ribosyl)-ATP + H2O = 1-(5-phospho-beta-D-ribosyl)-5'-AMP + diphosphate + H(+) [RHEA:22828]
Step 3 of 9: phosphoribosyl-AMP cyclohydrolase (EC 3.5.4.19); phosphoribosyl-ATP diphosphatase (EC 3.6.1.31). Genes: hisI (DNK06_01035, A0A4Q9QS27)
  1-(5-phospho-beta-D-ribosyl)-5'-AMP + H2O = 1-(5-phospho-beta-D-ribosyl)-5-[(5-phospho-beta-D-ribosylamino)methylideneamino]imidazole-4-carboxamide [RHEA:20049]
  1-(5-phospho-beta-D-ribosyl)-ATP + H2O = 1-(5-phospho-beta-D-ribosyl)-5'-AMP + diphosphate + H(+) [RHEA:22828]
Step 4 of 9: 1-(5-phosphoribosyl)-5-[(5-phosphoribosylamino)methylideneamino]imidazole-4-carboxamide isomerase (EC 5.3.1.16). Genes: hisA (DNK06_08765, A0A4Q9QN70)
  1-(5-phospho-beta-D-ribosyl)-5-[(5-phospho-beta-D-ribosylamino)methylideneamino]imidazole-4-carboxamide = 5-[(5-phospho-1-deoxy-D-ribulos-1-ylimino)methylamino]-1-(5-phospho-beta-D-ribosyl)imidazole-4-carboxamide [RHEA:15469]
Step 5 of 9: imidazole glycerol-phosphate synthase (EC 4.3.2.10). Genes: hisF (DNK06_08760, A0A4V2KAY0)
  5-[(5-phospho-1-deoxy-D-ribulos-1-ylimino)methylamino]-1-(5-phospho-beta-D-ribosyl)imidazole-4-carboxamide + L-glutamine = D-erythro-1-(imidazol-4-yl)glycerol 3-phosphate + 5-amino-1-(5-phospho-beta-D-ribosyl)imidazole-4-carboxamide + L-glutamate + H(+) [RHEA:24793]
Step 5 of 9: imidazole glycerol-phosphate synthase (EC 4.3.2.10); glutaminase (EC 3.5.1.2). Genes: hisH (DNK06_08775, A0A4Q9QPF6)
  5-[(5-phospho-1-deoxy-D-ribulos-1-ylimino)methylamino]-1-(5-phospho-beta-D-ribosyl)imidazole-4-carboxamide + L-glutamine = D-erythro-1-(imidazol-4-yl)glycerol 3-phosphate + 5-amino-1-(5-phospho-beta-D-ribosyl)imidazole-4-carboxamide + L-glutamate + H(+) [RHEA:24793]
  L-glutamine + H2O = L-glutamate + NH4(+) [RHEA:15889]
Step 6 of 9: imidazoleglycerol-phosphate dehydratase (EC 4.2.1.19). Genes: hisB (DNK06_08780, A0A4V2KAY9)
  D-erythro-1-(imidazol-4-yl)glycerol 3-phosphate = 3-(imidazol-4-yl)-2-oxopropyl phosphate + H2O [RHEA:11040]
Step 7 of 9: histidinol-phosphate transaminase (EC 2.6.1.9). Genes: hisC (DNK06_20865, A0A4Q9QGZ4), hisC (DNK06_03860, A0A4Q9QQ34)
  L-histidinol phosphate + 2-oxoglutarate = 3-(imidazol-4-yl)-2-oxopropyl phosphate + L-glutamate [RHEA:23744]
Step 9 of 9: histidinol dehydrogenase (EC 1.1.1.23). Genes: hisD (DNK06_03855, A0A4Q9QSB4)
  L-histidinol + 2 NAD(+) + H2O = L-histidine + 2 NADH + 3 H(+) [RHEA:20641]

Not placed at a step:
Other members. Genes: hisZ (DNK06_00495, A0A4Q9QT93)
